Transport, extracellular in Mesotoga prima MesG1 Ag 4 2
Subsystem of EMBL GEMs Mesotoga prima MesG1 Ag 4 2, a genome-scale metabolic model of Mesotoga prima MesG1 Ag 4 2. It holds 29 reactions and 12 genes.
The model file names no subsystems; reactions are grouped by the subsystem or pathway that their identifiers have in BiGG, VMH, KEGG or MetaCyc, so a group may be only a fragment of its pathway.

1. 4 aminobutyrate reversible transport in via proton symport (ABUTt2r)
   4-Aminobutanoate [extracellular space] + H+ [extracellular space] <=> 4-Aminobutanoate [cytosol] + H+ [cytosol]
   Genes: WP_014731723.1

2. Acetoacetate transport via proton symport (ACACt2)
   Acetoacetate [extracellular space] + H+ [extracellular space] <=> Acetoacetate [cytosol] + H+ [cytosol]

3. Acetaldehyde reversible transport (ACALDt)
   Acetaldehyde [extracellular space] <=> Acetaldehyde [cytosol]
   Genes: none (spontaneous)

4. Alpha ketoglutaratemalate transporter (AKGMAL)
   2-Oxoglutarate [cytosol] + L-Malate [extracellular space] <=> L-Malate [cytosol] + 2-Oxoglutarate [extracellular space]

5. L arganine reversible transport via proton symport (ARGt2r)
   L-Arginine [extracellular space] + H+ [extracellular space] => L-Arginine [cytosol] + H+ [cytosol]
   Genes: WP_014731723.1

6. Butyrate transport via proton symport, reversible (BUTt2r)
   Butyrate (n-C4:0) [extracellular space] + H+ [extracellular space] <=> Butyrate (n-C4:0) [cytosol] + H+ [cytosol]

7. Benzoate transport (diffusion) (BZt)
   Benzoate [extracellular space] <=> Benzoate [cytosol]
   Genes: none (spontaneous)

8. Choline transport via proton symport (CHLt2)
   Choline [extracellular space] + H+ [extracellular space] <=> Choline [cytosol] + H+ [cytosol]

9. CO2 transporter via diffusion (CO2t)
   CO2 [extracellular space] <=> CO2 [cytosol]
   Genes: none (spontaneous)

10. Deoxyribose transport via ABC system (DRIBabc)
   ATP [cytosol] + H2O [cytosol] + Deoxyribose [extracellular space] => ADP [cytosol] + H+ [cytosol] + Phosphate [cytosol] + Deoxyribose [cytosol]

11. Ethanolamine transport via diffusion  extracellular (ETHAt)
   Ethanolamine [extracellular space] <=> Ethanolamine [cytosol]

12. L-fucose transport via proton symport (FUCt)
   L-Fucose [extracellular space] + H+ [extracellular space] <=> L-Fucose [cytosol] + H+ [cytosol]

13. Glutathione transport (GTHRDt2)
   Reduced glutathione [extracellular space] => Reduced glutathione [cytosol]

14. H2O transport via diffusion (H2Ot)
   H2O [extracellular space] <=> H2O [cytosol]
   Genes: none (spontaneous)

15. H2St
   Hydrogen sulfide [extracellular space] <=> Hydrogen sulfide [cytosol]
   Genes: none (spontaneous)

16. Lactose transport via proton symport (LCTSt)
   H+ [extracellular space] + Lactose [extracellular space] <=> H+ [cytosol] + Lactose [cytosol]
   Genes: WP_014730671.1

17. Maltotetraose transport via ABC system (MALTTTRabc), EC 3.6.3
   ATP [cytosol] + H2O [cytosol] + Maltotetraose [extracellular space] => ADP [cytosol] + H+ [cytosol] + Maltotetraose [cytosol] + Phosphate [cytosol]
   Genes: WP_014731092.1 and WP_014731093.1 and WP_014731094.1

18. Nicotinic acid transport (NACt)
   Nicotinate [extracellular space] => Nicotinate [cytosol]

19. Sodium proton antiporter  HNA is 11 (NAt3_1)
   Sodium [cytosol] + H+ [extracellular space] => H+ [cytosol] + Sodium [extracellular space]
   Genes: WP_014731279.1 or WP_014731280.1 or WP_014731282.1 or WP_014731283.1

20. Ammonia reversible transport (NH4t)
   Ammonium [extracellular space] <=> Ammonium [cytosol]
   Genes: none (spontaneous)

21. NMN permease (NMNP)
   NMN [extracellular space] => NMN [cytosol]

22. O2 transport  diffusion (O2t)
   O2 [extracellular space] <=> O2 [cytosol]
   Genes: none (spontaneous)

23. Phosphate reversible transport via symport (PIt2r)
   H+ [extracellular space] + Phosphate [extracellular space] <=> H+ [cytosol] + Phosphate [cytosol]
   Genes: WP_014730378.1 or WP_014732003.1

24. Putrescine/ornithine antiporter (PTRCORNt7)
   Ornithine [cytosol] + Putrescine [extracellular space] <=> Putrescine [cytosol] + Ornithine [extracellular space]
   Genes: WP_014731723.1

25. Pyridoxine transport via diffusion (PYDXNtr)
   Pyridoxine [extracellular space] <=> Pyridoxine [cytosol]

26. Spermidine transport out via proton antiport (SPMDt3)
   Spermidine [cytosol] + H+ [extracellular space] => H+ [cytosol] + Spermidine [extracellular space]

27. Succinate transport via proton symport (SUCCt2r)
   H+ [extracellular space] + Succinate [extracellular space] <=> H+ [cytosol] + Succinate [cytosol]

28. Thiamine transport in via proton symport (THMt2)
   H+ [extracellular space] + Thiamin [extracellular space] => H+ [cytosol] + Thiamin [cytosol]

29. Uracil transport via facilated diffusion (URAt)
   Uracil [extracellular space] <=> Uracil [cytosol]
   Genes: WP_014730320.1